Organism: Maritalea mobilis. Proteins placed by automatic annotation (unreviewed entries).

Member: mannonate dehydratase (EC 4.2.1.8). Genes: uxuA (ATL17_0018, A0A4R6VPQ8), ATL17_0024 (A0A4R6VQ01), uxuA (ATL17_0033, A0A4V3DBC3)
  D-mannonate = 2-dehydro-3-deoxy-D-gluconate + H2O [RHEA:20097]

Pathway: pentose and glucuronate interconversion (carbohydrate metabolism) in Maritalea mobilis.
